Organism: Camellia sinensis
Source: TeaCyc enzyme list, placed on PMN pathways by enzyme name (computationally predicted pathway/genome database)

Reactions in order:
1. L-phenylalanine => trans-cinnamate + ammonium (EC 4.3.1.25, 4.3.1.24)
   enzyme: phenylalanine ammonia-lyase, encoded by CSS0041448, CSS0021474, CSS0001442, CSS0010367, CSS0034802, CSS0048281, CSS0018870
2. trans-cinnamate + coenzyme A + ATP => (E)-cinnamoyl-CoA + AMP + diphosphate (EC 6.2.1)
   enzyme: cinnamate:CoA ligase, encoded by CSS0021080, CSS0003736

Genes (9): CSS0041448, CSS0021474, CSS0001442, CSS0010367, CSS0034802, CSS0048281, CSS0018870, CSS0021080, CSS0003736

This is the pathway cinnamoyl-CoA biosynthesis

Identifier: PWY-6457
Synonyms: (E)-cinnamoyl-CoA biosynthesis; trans-cinnamoyl-coenzyme A biosynthesis; cinnamoyl-CoA biosynthesis
Pathway class: Aromatic Compound Biosynthesis; Cinnamate Biosynthesis
Linked pathways: salicylate -> volatile benzenoid biosynthesis I (ester formation); benzoyl-CoA -> volatile benzenoid biosynthesis I (ester formation)
Evidence in the reference record: experimental
References: PMID 12502351, 12082112, 12511484, 19896942

Summary (from the reference record of this pathway):
General Background (E)-cinnamoyl-CoA and the closely related compound, 4-coumaroyl-CoA are important precursors to a number of compound classes, including phenylpropanoids, flavonoids, and volatile benzenoids in plants and polyketides in plants and bacteria [PMID 12502351, 19258320]. Members of these classes can play many roles, for instance as defense, signaling, pigment, and aroma compounds. About This Pathway Both (E)-cinnamoyl-CoA and 4-coumaroyl-CoA are derived from trans-cinnamate produced from L-phenylalanine by the activity of a phenylalanine ammonia lysase (PAL). Their only structural difference is the presence of a hydroxyl group in the 4-position on the benzene ring. If the hydroxyl group is added directly to trans-cinnamate, then 4-coumaroyl-CoA can be made without a (E)-cinnamoyl-CoA intermediate (see phenylpropanoid biosynthesis, initial reactions and phenylpropanoid biosynthesis). However, as shown in this pathway, trans-cinnamate can be also be a direct substrate for a CoA ligase. In some cases, the (E)-cinnamoyl-CoA generated by this enzyme may be used directly in secondary metabolic pathways (e.g. benzoate biosynthesis I (CoA-dependent, β-oxidative), pinobanksin biosynthesis), however, it may also be used to produce 4-coumaroyl-CoA through a late hydroxylation (e.g. curcuminoid biosynthesis). Although PAL has been well-characterized in plants since its initial discovery in 1961 [PMID 14458851], it wasn't until much later than an enzyme believed to be responsible for catalyzing the second step in this pathway was first identified in bacteria [PMID 12502351]. In plants, the first step in this pathway is often rate limiting, for example, in the production of flavonoids. Therefore, expression levels and activity levels of PAL are often highly regulated and changes are induced by different stresses (rev. in [PMID 17612622], ex. in [PMID 16456646]).
